Tetrahydrofolate interconversion in Notiomystis cincta

Class: One-carbon metabolism. Proteins placed by automatic annotation (unreviewed entries).

Member: glycine hydroxymethyltransferase (EC 2.1.2.1). Genes: Shmt1 (NOTCIN_R09231, A0A7K6V3M3)
  (6R)-5,10-methylene-5,6,7,8-tetrahydrofolate + glycine + H2O = (6S)-5,6,7,8-tetrahydrofolate + L-serine [RHEA:15481]
Member: methylenetetrahydrofolate reductase (NADPH) (EC 1.5.1.53); methylenetetrahydrofolate reductase [NAD(P)H] (EC 1.5.1.20). Genes: Mthfr (NOTCIN_R13786, A0A7K6VVH3)
  (6S)-5-methyl-5,6,7,8-tetrahydrofolate + NADP(+) = (6R)-5,10-methylene-5,6,7,8-tetrahydrofolate + NADPH + H(+) [RHEA:19817]
Member: methenyltetrahydrofolate cyclohydrolase (EC 3.5.4.9); formate--tetrahydrofolate ligase (EC 6.3.4.3). Genes: Mthfd1 (NOTCIN_R10440, A0A7K6VV51)
  (6R)-5,10-methenyltetrahydrofolate + H2O = (6R)-10-formyltetrahydrofolate + H(+) [RHEA:23700]
  (6S)-5,6,7,8-tetrahydrofolate + formate + ATP = (6R)-10-formyltetrahydrofolate + ADP + phosphate [RHEA:20221]
Other members. Genes: Shmt2 (NOTCIN_R11144, A0A7K6VB75), Mthfd1l (NOTCIN_R07751, A0A7K6VCX1)
